Tetrahydrofolate interconversion in Pseudovirgaria hyperparasitica

Class: One-carbon metabolism. Proteins placed by automatic annotation (unreviewed entries).

Member: glycine hydroxymethyltransferase (EC 2.1.2.1). Genes: EJ05DRAFT_480184 (A0A6A6VU20), EJ05DRAFT_242498 (A0A6A6WFG4)
  (6R)-5,10-methylene-5,6,7,8-tetrahydrofolate + glycine + H2O = (6S)-5,6,7,8-tetrahydrofolate + L-serine [RHEA:15481]
Other members. Genes: EJ05DRAFT_479905 (A0A6A6VTH9), EJ05DRAFT_445122 (A0A6A6VW13), EJ05DRAFT_27726 (A0A6A6WLT0)
